Drug metabolism - cytochrome P450 - Trachemys scripta elegans (red-eared slider)
KEGG pathway tst00982
Organism: Trachemys scripta elegans (red-eared slider) (Eukaryotes > Animals > Reptiles > Testudines)
Derived from the reference map by orthology, which does not show that the pathway is active here.
Class: Metabolism > Xenobiotics biodegradation and metabolism

[Reactions]
- Morphine (BAN) => Morphine-3-glucuronide. Morphine + UDP-glucuronate <=> Morphine-3-glucuronide + UDP (R08262, EC 2.4.1.17). Catalysed by glucuronosyltransferase: 117878009, 117884789.
- Morphine (BAN) => Morphine-6-glucuronide. Morphine + UDP-glucuronate <=> Morphine-6-glucuronide + UDP (R08263, EC 2.4.1.17). Catalysed by glucuronosyltransferase: 117878009, 117884789.
- Codeine (USP) => Codeine-6-glucuronide. UDP-glucuronate + Codeine <=> UDP + Codeine-6-glucuronide (R08261, EC 2.4.1.17). Catalysed by glucuronosyltransferase: 117878009, 117884789.
- Tamoxifen (INN) => Tamoxifen N-oxide. Tamoxifen + Oxygen + NADPH + H+ <=> Tamoxifen N-oxide + NADP+ + H2O (R08266, EC 1.14.13.8). Catalysed by dimethylaniline monooxygenase (N-oxide forming) / hypotaurine monooxygenase: FMO4 (117881273), 117881407, 117881573, 117881663, 117881689, 117881814, FMO1 (117881839).
- Aldophosphamide => 4-Glutathionyl cyclophosphamide. Aldophosphamide + Glutathione <=> 4-Glutathionyl cyclophosphamide + H2O (R08280, EC 2.5.1.18). Catalysed by glutathione S-transferase: 117875233, 117875236, 117875237, 117875238, 117875239, 117875802, 117876545, 117877227, MGST2 (117878220), GSTO1 (117880778), MGST3 (117881336), MGST1 (117883018), 117888230, 117888268, 117888269, 117888270; prostaglandin-H2 D-isomerase / glutathione transferase: HPGDS (117877704); glutathione S-transferase kappa 1: GSTK1 (117885554); glutathione S-transferase P: GSTP1 (117873101).
- Aldophosphamide => Alcophosphamide. Aldophosphamide + NADH + H+ <=> Alcophosphamide + NAD+ (R08281, EC 1.1.1.1). Catalysed by S-(hydroxymethyl)glutathione dehydrogenase / alcohol dehydrogenase: 117877948; alcohol dehydrogenase 1/7: 117877852, 117877929; alcohol dehydrogenase 4: 117877947.
- Aldophosphamide => Carboxyphosphamide. Aldophosphamide + NAD+ + H2O <=> Carboxyphosphamide + NADH + H+ (R08282, EC 1.2.1.5). Catalysed by aldehyde dehydrogenase (NAD(P)+): 117871763.
- Aldophosphamide => Carboxyphosphamide. Aldophosphamide + NADP+ + H2O <=> Carboxyphosphamide + NADPH + H+ (R08283, EC 1.2.1.5). Catalysed by aldehyde dehydrogenase (NAD(P)+): 117871763.
- 2-Phenyl-1,3-propanediol monocarbamate => 3-Carbamoyl-2-phenylpropionaldehyde. 2-Phenyl-1,3-propanediol monocarbamate + NAD+ <=> 3-Carbamoyl-2-phenylpropionaldehyde + NADH + H+ (R08306, EC 1.1.1.1). Catalysed by S-(hydroxymethyl)glutathione dehydrogenase / alcohol dehydrogenase: 117877948; alcohol dehydrogenase 1/7: 117877852, 117877929; alcohol dehydrogenase 4: 117877947.
- 3-Carbamoyl-2-phenylpropionaldehyde => 3-Carbamoyl-2-phenylpropionic acid. 3-Carbamoyl-2-phenylpropionaldehyde + NAD+ + H2O <=> 3-Carbamoyl-2-phenylpropionic acid + NADH + H+ (R08307, EC 1.2.1.5). Catalysed by aldehyde dehydrogenase (NAD(P)+): 117871763.
- 4-Hydroxy-5-phenyltetrahydro-1,3-oxazin-2-one => 5-Phenyl-1,3-oxazinane-2,4-dione. 4-Hydroxy-5-phenyltetrahydro-1,3-oxazin-2-one + NAD+ <=> 5-Phenyl-1,3-oxazinane-2,4-dione + NADH + H+ (R08310, EC 1.1.1.1). Catalysed by S-(hydroxymethyl)glutathione dehydrogenase / alcohol dehydrogenase: 117877948; alcohol dehydrogenase 1/7: 117877852, 117877929; alcohol dehydrogenase 4: 117877947.
- Didemethylcitalopram => Citalopram aldehyde. Didemethylcitalopram + H2O + Oxygen <=> Citalopram aldehyde + Ammonia + Hydrogen peroxide (R08348, EC 1.4.3.4). Catalysed by monoamine oxidase: 117868248, 117868259.
- Citalopram aldehyde => Citalopram propionic acid. Citalopram aldehyde + H2O + Oxygen <=> Citalopram propionic acid + Hydrogen peroxide (R08349, EC 1.2.3.1). Catalysed by aldehyde oxidase: 117885114.
- Demethylcitalopram => Citalopram aldehyde. Demethylcitalopram + Oxygen + H2O <=> Citalopram aldehyde + Methylamine + Hydrogen peroxide (R08347, EC 1.4.3.4). Catalysed by monoamine oxidase: 117868248, 117868259.
- Citalopram (USP/INN) => Citalopram aldehyde. Citalopram + Oxygen + H2O <=> Citalopram aldehyde + Dimethylamine + Hydrogen peroxide (R08346, EC 1.4.3.4). Catalysed by monoamine oxidase: 117868248, 117868259.
